flavin biosynthesis I (bacteria and plants)

Organism: Dioscorea rotundata
Source: DrotundataCyc enzyme list, placed on PMN pathways by enzyme name (computationally predicted pathway/genome database)

Identifier: RIBOSYN2-PWY
Synonyms: riboflavin, FMN and FAD biosynthesis; vitamin B2 biosynthesis
Pathway class: Flavin Biosynthesis
Evidence in the reference record: experimental

Summary (from the reference record of this pathway):
General background: Riboflavin (vitamin B2) is produced exclusively in microorganisms and plants and has to be taken up by humans through their diet. In addition, a large amount of riboflavin is manufactured biotechnically to satisfy the need for this vitamin in human and animal nutrition and as a food colorant [PMID 16010344]. Riboflavin is the precursor for the flavocoenzymes FMN and FAD which constitute essential cofactors in crucial life processes in all organisms such as electron transport, photosynthesis, fatty acid oxidation and vitamin metabolism [PMID 16183635]. About the pathway: The biosynthesis of riboflavin is fed by two branches and is built from one molecule of GTP and two molecules of ribulose 5-phosphate. The first committed step in the pathway is catalyzed by GTP cyclohydrolase II which is a bifunctional enzyme also expressing 3,4-dihydroxy-2-butanone 4-phosphate synthase activity. Therefore the enzyme catalyzes the first steps in both branches, i.e. the formation of the pyrimidine and of the carbohydrate from GTP and ribulose-5-phosphate, respectively [PMID 7642114] [PMID 10783978]. The deamination of the reaction product 2,5-diamino-6-ribosylamino-4(3H)-pyrimidinone 5'-phosphate to form 5-amino-6-ribosylamino-2,4(1H,3H)-pyrimidinedione 5'-phosphate is carried out by diaminohydroxyphosphoribosylaminopyrimidine deaminase which activity has been demonstrated in Arabidopsis thaliana [PMID 15208317]. The further metabolization to 5-amino-6-ribitylamino-2,4(1H,3H)-pyrimidinedione occurs by the consecutive action of a reductase and a phosphatase which both have not yet been identified in Arabidopsis. The condensation of that pyrimidine derivative with 3,4-dihydroxy-2-butanone-4-phosphate (from the ribulose 5-phosphate branch) to afford 6,7-dimethyl-8-ribityllumazine is carried out by 6,7-dimethyl-8-ribityllumazine (DMRL) synthase [PMID 10419541], an enzyme with a complex structure of 60 identical 16.5-kDa subunits [PMID 10595538]. The following dismutation of 6,7-dimethyl-8-ribityllumazine to form riboflavin is catalyzed by riboflavin synthase. The dismutation side-product 5-amino-6-ribitylamino-2,4(1H,3H)-pyrimidinedione is than recycled and fed back to the riboflavin biosynthetic route [PMID 15927885]. Beyond the scope of riboflavin biosynthesis the formation of the flavocoenzymes FMN and FAD is catalyzed by two phosphotransferases, i.e. riboflavin kinase and FMN adenylyltransferase, respectively. The former enzyme has been identified and characterized in Arabidopsis actually demonstrating the bifunctional nature of the enzyme as riboflavin synthase/FMN hydrolase [PMID 16183635].

Steps:
1. 4 H2O + GTP => 3 H+ + 2 phosphate + 2,5-diamino-6-(5-phospho-D-ribosylamino)pyrimidin-4(3H)-one + formate (EC 3.5.4.25; GTP-CYCLOHYDRO-II-RXN)
   enzyme: GTP cyclohydrolase II, encoded by DRNTG_19042, DRNTG_14629, DRNTG_15866
2. H+ + H2O + 2,5-diamino-6-(5-phospho-D-ribosylamino)pyrimidin-4(3H)-one => 5-amino-6-(5-phospho-D-ribosylamino)uracil + ammonium (EC 3.5.4.26; RIBOFLAVINSYNDEAM-RXN)
   enzyme: diaminohydroxyphosphoribosylaminopyrimidine deaminase, encoded by DRNTG_10277
3. 5-amino-6-(5-phospho-D-ribosylamino)uracil + NADPH + H+ => 5-amino-6-(5-phospho-D-ribitylamino)uracil + NADP+ (EC 1.1.1.193; RIBOFLAVINSYNREDUC-RXN)
   enzyme: 5-amino-6-(5-phosphoribosylamino)uracil reductase, encoded by DRNTG_12775
4. 5-amino-6-(5-phospho-D-ribitylamino)uracil + H2O => 5-amino-6-(D-ribitylamino)uracil + phosphate (EC 3.1.3.104; RIBOPHOSPHAT-RXN)
   enzyme: 5-amino-6-(5-phospho-D-ribitylamino)uracil phosphatase, encoded by DRNTG_19237, DRNTG_19751, DRNTG_21136, DRNTG_29868
5. D-ribulose 5-phosphate => H+ + formate + 1-deoxy-L-glycero-tetrulose 4-phosphate (EC 4.1.99.12; DIOHBUTANONEPSYN-RXN)
   enzyme: 3,4-dihydroxy-2-butanone-4-phosphate synthase, encoded by DRNTG_14629, DRNTG_15866
6. 5-amino-6-(D-ribitylamino)uracil + 1-deoxy-L-glycero-tetrulose 4-phosphate => H+ + 6,7-dimethyl-8-(1-D-ribityl)lumazine + phosphate + 2 H2O (EC 2.5.1.78; LUMAZINESYN-RXN)
   enzyme: 6,7-dimethyl-8-ribityllumazine synthase, encoded by DRNTG_13218
   follows step 4
7. H+ + 2 6,7-dimethyl-8-(1-D-ribityl)lumazine => 5-amino-6-(D-ribitylamino)uracil + riboflavin (EC 2.5.1.9; RIBOFLAVIN-SYN-RXN)
   enzyme: riboflavin synthase, encoded by DRNTG_33747, DRNTG_33748
8. ATP + riboflavin => FMN + ADP + H+ (EC 2.7.1.26; RIBOFLAVINKIN-RXN)
   enzyme: riboflavin kinase, encoded by DRNTG_31816, DRNTG_33112, DRNTG_11813, DRNTG_34953, DRNTG_25088, DRNTG_21462
9. FMN + ATP + H+ <=> FAD + diphosphate (EC 2.7.7.2; FADSYN-RXN)
   enzyme: FMN adenylyltransferase, encoded by DRNTG_15186, DRNTG_29347

Genes (20): DRNTG_19042, DRNTG_14629, DRNTG_15866, DRNTG_10277, DRNTG_12775, DRNTG_19237, DRNTG_19751, DRNTG_21136, DRNTG_29868, DRNTG_13218, DRNTG_33747, DRNTG_33748, DRNTG_31816, DRNTG_33112, DRNTG_11813, DRNTG_34953, DRNTG_25088, DRNTG_21462, DRNTG_15186, DRNTG_29347
